Pentose phosphate pathway in Amorphus coralli DSM 19760
Subsystem of EMBL GEMs Amorphus coralli DSM 19760, a genome-scale metabolic model of Amorphus coralli DSM 19760. It holds 8 reactions and 8 genes.
The model file names no subsystems; reactions are grouped by the subsystem or pathway that their identifiers have in BiGG, VMH, KEGG or MetaCyc, so a group may be only a fragment of its pathway.

reaction | equation | compartment | EC | gene rule | PMID
EDD: 6-phosphogluconate dehydratase | 6-Phospho-D-gluconate => 2-Dehydro-3-deoxy-D-gluconate 6-phosphate + H2O | cytosol | 4.2.1.12 | - | -
EDA: 2-dehydro-3-deoxy-phosphogluconate aldolase | 2-Dehydro-3-deoxy-D-gluconate 6-phosphate => Glyceraldehyde 3-phosphate + Pyruvate | cytosol | 4.1.2.55 | WP_018699734.1 | -
TALA: Transaldolase | Glyceraldehyde 3-phosphate + Sedoheptulose 7-phosphate <=> D-Erythrose 4-phosphate + D-Fructose 6-phosphate | cytosol | 2.2.1.2 | WP_018700937.1 | -
TKT2: Transketolase | D-Erythrose 4-phosphate + D-Xylulose 5-phosphate <=> D-Fructose 6-phosphate + Glyceraldehyde 3-phosphate | cytosol | 2.2.1.1 | WP_018698949.1 or (WP_018699689.1 and WP_018699690.1) | -
TKT1: Transketolase | Alpha-D-Ribose 5-phosphate + D-Xylulose 5-phosphate <=> Glyceraldehyde 3-phosphate + Sedoheptulose 7-phosphate | cytosol | 2.2.1.1 | WP_018698949.1 or (WP_018699689.1 and WP_018699690.1) | -
G6PI: Glucose 6 phosphate isomerase | D-Glucose 6-phosphate <=> Beta D glucose 6 phosphate | cytosol | 5.3.1.9 | WP_018699133.1 | -
RPI: Ribose-5-phosphate isomerase | Alpha-D-Ribose 5-phosphate <=> D-Ribulose 5-phosphate | cytosol | 5.3.1.6 | WP_018697794.1 | -
RPE: Ribulose 5-phosphate 3-epimerase | D-Ribulose 5-phosphate <=> D-Xylulose 5-phosphate | cytosol | 5.1.3.1 | WP_018699025.1 | -

Genes: WP_018699734.1, WP_018699133.1, WP_018699025.1, WP_018697794.1, WP_018700937.1, WP_018698949.1, WP_018699689.1, WP_018699690.1